Organism: Cynara cardunculus var. scolymus

Inferred computationally, by protein orthology, from the curated rice pathway; names of forms and residue numbers follow that pathway's proteins.

Steps in order:

Step 1: glutathione peroxidase
Reaction: H2O2 + 2 GSH => GSSG + 2 H2O
Location: cytosol
Catalyst: Glutathione peroxidase., glutathione peroxidase activity (EC 1.11.1.9)
Where:
  GSH = glutathionate(1-)
  GSSG = glutathione disulfide(2-)
  Glutathione peroxidase. = any of Homologues of glutathione peroxidase domain containing protein (LOC_OS03G24380.1), Ccrd_006340, Ccrd_002512
  Homologues of glutathione peroxidase domain containing protein (LOC_OS03G24380.1) = any of Ccrd_009134, Ccrd_017744
Next: step 2

Step 2: Glutathione-disulfide reductase
Reaction: GSSG + NADPH + H+ => 2 GSH + NADP+
Location: cytosol
Catalyst: Glutathione-disulfide reductase., glutathione-disulfide reductase (NADPH) activity (EC 1.8.1.7)
Where:
  Glutathione-disulfide reductase. = any of Ccrd_021403, Ccrd_003600
Next: step 1

Participating genes (6): Ccrd_002512, Ccrd_003600, Ccrd_006340, Ccrd_009134, Ccrd_017744, Ccrd_021403

Name of the pathway: Glutathione redox reactions I
Plant Reactome R-CCD-1119437

Part of: Cofactor biosyntheses